Fatty Acid Degradation in Bacillus shacheensis HNA 14
Subsystem of EMBL GEMs Bacillus shacheensis HNA 14, a genome-scale metabolic model of Bacillus shacheensis HNA 14. It holds 3 reactions and 8 genes.
The model file names no subsystems; reactions are grouped by the subsystem or pathway that their identifiers have in BiGG, VMH, KEGG or MetaCyc, so a group may be only a fragment of its pathway.

reaction | equation | compartment | EC | gene rule | PMID
ACOAD1: Acyl-CoA dehydrogenase (butanoyl-CoA) | Crotonoyl-CoA + H+ + Nicotinamide adenine dinucleotide - reduced → Butanoyl-CoA + Nicotinamide adenine dinucleotide | cytosol | 1.3.99.2 | WP_059102835.1 or WP_059104166.1 or WP_059104892.1 or WP_059105932.1 | -
ACOAD2: Acyl-CoA dehydrogenase (hexanoyl-CoA) | H+ + Trans-Hex-2-enoyl-CoA + Nicotinamide adenine dinucleotide - reduced → Hexanoyl-CoA (n-C6:0CoA) + Nicotinamide adenine dinucleotide | cytosol | 1.3.1.44 | WP_059104166.1 or WP_059104892.1 | -
FACOAL140: Fatty acid  CoA ligase  tetradecanoate | ATP + Coenzyme A + Tetradecanoate (n-C14:0) → AMP + Diphosphate + Tetradecanoyl-CoA (n-C14:0CoA) | cytosol | - | WP_059102834.1 or WP_059103857.1 or WP_059104532.1 or WP_082676396.1 | -